Pathway: Bacterial secretion system - Christiangramia flava
KEGG pathway gfl03070
Organism: Christiangramia flava (Prokaryotes > Bacteria > Bacteroidota > Christiangramia)
The steps and any description are KEGG's general ones. This genome's genes are matched to them by orthology.
Class: Environmental Information Processing > Membrane transport

Gram-negative bacteria secrete a wide range of proteins whose functions include biogenesis of organelles, such as pilli and flagella, nutrient acquisition, virulence, and efflux of drugs and other toxins. Six distinct secretion systems have been shown to mediate protein export through the inner and outer membranes of Gram-negative bacteria. These pathways are highly conserved throughout the Gram-negative bacterial species. In Gram-positive bacteria, secreted proteins are commonly translocated across the single membrane by the Sec pathway or the two-arginine (Tat) pathway.

## Genes
* GRFL_0355: Outer membrane efflux protein [K12340]
* GRFL_0629: Outer membrane component of tripartite multidrug resistance system [K12340]
* GRFL_1081: hypothetical protein [K12340]
* GRFL_1180: Outer membrane efflux protein precursor [K12340]
* GRFL_1987: RND efflux system, outer membrane lipoprotein CmeC [K12340]
* GRFL_0714: Protein-export membrane protein SecD [K12257]
* GRFL_1756: Preprotein translocase subunit SecG [K03075]
* GRFL_0777: Preprotein translocase secY subunit [K03076]
* GRFL_0506: Preprotein translocase subunit YajC [K03210]
* GRFL_2593: Inner membrane protein translocase component YidC, long form [K03217]
* GRFL_2355: Protein export cytoplasm protein SecA ATPase RNA helicase [K03070; EC 7.4.2.8]
* GRFL_2569: Signal recognition particle receptor protein FtsY [K03110]
* GRFL_0757: Signal recognition particle, subunit Ffh SRP54 [K03106; EC 3.6.5.4]
* GRFL_0695: Twin-arginine translocation protein TatA [K03116]
* GRFL_1365: Twin-arginine translocation protein TatA [K03116]
* GRFL_2419: Twin-arginine translocation protein TatC [K03118]
